# Thiamine metabolism - Panthera uncia (snow leopard)
KEGG pathway puc00730
Organism: Panthera uncia (snow leopard) (Eukaryotes > Animals > Mammals > Carnivora)
Projected from a reference pathway through KEGG orthologs, so not all of it need apply to this organism.
Class: Metabolism > Metabolism of cofactors and vitamins

## Reactions
- Thiamin monophosphate => Thiamine. Thiamin monophosphate + H2O <=> Thiamine + Orthophosphate (R02135, EC 3.1.3.1, 3.1.3.2). Catalysed by alkaline phosphatase: ALPI (125911065), ALPL (125913001); low molecular weight phosphotyrosine protein phosphatase: ACP1 (125937736).
- Thiamine => Thiamin diphosphate. ATP + Thiamine <=> AMP + Thiamin diphosphate (R00619, EC 2.7.6.2). Catalysed by thiamine pyrophosphokinase: TPK1 (125930273).
- Thiamin diphosphate => Thiamin monophosphate. Thiamin diphosphate + H2O <=> Thiamin monophosphate + Orthophosphate (R00615, EC 3.6.1.15). Catalysed by nucleoside-triphosphatase: NTPCR (125932609).
- Thiamin triphosphate => Thiamin diphosphate. Thiamin triphosphate + H2O <=> Thiamin diphosphate + Orthophosphate (R00618, EC 3.6.1.28). Catalysed by thiamine-triphosphatase: THTPA (125909673).
- Thiamin diphosphate => Thiamin triphosphate. Thiamin diphosphate + ADP <=> Thiamin triphosphate + AMP (R11319, EC 2.7.4.3). Catalysed by adenylate kinase: AK7 (125909071), AK5 (125912492), AK2 (125912803), AK4 (125913428), AK1 (125921538), AK8 (125927868).
- [Enzyme]-cysteine + L-Cysteine => [Enzyme]-S-sulfanylcysteine. [Enzyme]-cysteine + L-Cysteine <=> [Enzyme]-S-sulfanylcysteine + L-Alanine (R07460, EC 2.8.1.7). Catalysed by cysteine desulfurase: NFS1 (125936666).
